Pathway: Toll-like receptor signaling pathway - Verticillium dahliae
KEGG pathway vda04620
Organism: Verticillium dahliae (Eukaryotes > Fungi > Ascomycetes > Sordariomycetes)
The steps and any description are KEGG's general ones. This genome's genes are matched to them by orthology.
Class: Organismal Systems > Immune system

Genes:
  VDAG_02474: cell division control protein [K04392]
  VDAG_09461: mitogen-activated protein kinase [K04371; EC 2.7.11.24]
  VDAG_02354: mitogen-activated protein kinase HOG1 [K04441; EC 2.7.11.24]
  VDAG_08982: mitogen-activated protein kinase HOG1 [K04441; EC 2.7.11.24]
  VDAG_07731: E3 ubiquitin-protein ligase NRDP1 [K03174]
